# RNA degradation - Planctopirus limnophila
KEGG pathway plm03018
Organism: Planctopirus limnophila (Prokaryotes > Bacteria > Planctomycetota > Planctopirus)
Derived from the reference map by orthology, which does not show that the pathway is active here.
Class: Genetic Information Processing > Folding, sorting and degradation

Genes:
  Plim_0357: ribonuclease, Rne/Rng family [K08300; EC 3.1.26.12]
  Plim_2603: enolase [K01689; EC 4.2.1.11]
  Plim_0380: Polyribonucleotide nucleotidyltransferase [K00962; EC 2.7.7.8]
  Plim_2449: ribonuclease R [K12573; EC 3.1.13.1]
  Plim_1259: DEAD/DEAH box helicase domain protein [K05592; EC 5.6.2.7]
  Plim_1686: DEAD/DEAH box helicase domain protein [K05592; EC 5.6.2.7]
  Plim_1229: ATP-dependent DNA helicase RecQ [K03654; EC 5.6.2.4]
  Plim_2040: transcription termination factor Rho [K03628]
  Plim_3599: transcription termination factor Rho [K03628]
  Plim_2017: YmdA/YtgF protein [K18682; EC 3.1.-.-]
  Plim_1501: Heat shock protein 70 [K04043]
  Plim_2047: chaperone protein DnaK [K04043]
  Plim_2333: Heat shock protein 70 [K04043]
  Plim_3585: Heat shock protein 70 [K04043]
  Plim_2524: chaperonin GroEL [K04077; EC 5.6.1.7]
  Plim_2926: chaperonin GroEL [K04077; EC 5.6.1.7]
  Plim_2928: chaperonin GroEL [K04077; EC 5.6.1.7]
  Plim_2402: Polyphosphate kinase [K00937; EC 2.7.4.1]
  Plim_1864: tRNA adenylyltransferase [K00974; EC 2.7.7.72, 3.1.3.-, 3.1.4.-]
